A KEGG organism pathway
Organism: Corynebacterium lujinxingii (Prokaryotes > Bacteria > Actinomycetota > Corynebacterium)
Projected from a reference pathway through KEGG orthologs, so not all of it need apply to this organism.

Reactions:
  L-Alanine <=> D-Alanine (R00401, EC 5.1.1.1). Catalysed by alanine racemase: alr (IAU68_01930).
  D-Alanine => D-Alanyl-D-alanine. ATP + 2 D-Alanine <=> ADP + Orthophosphate + D-Alanyl-D-alanine (R01150, EC 6.3.2.4). Catalysed by D-alanine-D-alanine ligase: IAU68_05320.
  D-Glutamine => D-Glutamate. D-Glutamine + H2O <=> D-Glutamate + Ammonia (R01579, EC 3.5.1.2). Catalysed by phosphoribosylformylglycinamidine synthase subunit PurQ / glutaminase: purQ (IAU68_09650).
  D-Glutamate => UDP-N-acetylmuramoyl-L-alanyl-D-glutamate. ATP + UDP-N-acetylmuramoyl-L-alanine + D-Glutamate <=> ADP + Orthophosphate + UDP-N-acetylmuramoyl-L-alanyl-D-glutamate (R02783, EC 6.3.2.9). Catalysed by UDP-N-acetylmuramoylalanine--D-glutamate ligase: IAU68_07960.
  L-Glutamate <=> D-Glutamate (R00260, EC 5.1.1.3). Catalysed by glutamate racemase: IAU68_09315.
  D-Phenylalanine => Phenylpyruvate. D-Phenylalanine + H2O + Quinone <=> Phenylpyruvate + Ammonia + Hydroquinone (R01374, EC 1.4.5.1). Catalysed by D-amino-acid dehydrogenase: IAU68_06760.
  LL-2,6-Diaminoheptanedioate <=> meso-2,6-Diaminoheptanedioate (R02735, EC 5.1.1.7). Catalysed by diaminopimelate epimerase: IAU68_07155.
  meso-2,6-Diaminoheptanedioate => L-Lysine. meso-2,6-Diaminoheptanedioate <=> L-Lysine + CO2 (R00451, EC 4.1.1.20). Catalysed by diaminopimelate decarboxylase: lysA (IAU68_04855), IAU68_05280.

The pathway described above: D-Amino acid metabolism - Corynebacterium lujinxingii
KEGG pathway cluj00470
Class: Metabolism > Metabolism of other amino acids
